A KEGG organism pathway
Organism: Anastrepha obliqua (West Indian fruit fly) (Eukaryotes > Animals > Insects > Diptera)
Derived from the reference map by orthology, which does not show that the pathway is active here.
Only part of this genome's gene assignments is listed here.

[Reaction sequence 1]
Step 1: (6Z,9Z,12Z,15Z,18Z,21Z)-Tetracosahexaenoyl-CoA => (2E,6Z,9Z,12Z,15Z,18Z,21Z)-Tetracosaheptaenoyl-CoA. (6Z,9Z,12Z,15Z,18Z,21Z)-Tetracosahexaenoyl-CoA + Oxygen <=> (2E,6Z,9Z,12Z,15Z,18Z,21Z)-Tetracosaheptaenoyl-CoA + Hydrogen peroxide (R07934, EC 1.3.3.6). Catalysed by acyl-CoA oxidase: 129246472, 129249073.
Step 2: (2E,6Z,9Z,12Z,15Z,18Z,21Z)-Tetracosaheptaenoyl-CoA => (3R,6Z,9Z,12Z,15Z,18Z,21Z)-3-Hydroxytetracosahexaenoyl-CoA. (3R,6Z,9Z,12Z,15Z,18Z,21Z)-3-Hydroxytetracosahexaenoyl-CoA <=> (2E,6Z,9Z,12Z,15Z,18Z,21Z)-Tetracosaheptaenoyl-CoA + H2O (R07935, EC 4.2.1.119). Catalysed by (3R)-3-hydroxyacyl-CoA dehydrogenase / 3a,7a,12a-trihydroxy-5b-cholest-24-enoyl-CoA hydratase / enoyl-CoA hydratase 2: Mfe2 (129239714).
Step 3: (3R,6Z,9Z,12Z,15Z,18Z,21Z)-3-Hydroxytetracosahexaenoyl-CoA => (6Z,9Z,12Z,15Z,18Z,21Z)-3-Oxotetracosahexaenoyl-CoA. (3R,6Z,9Z,12Z,15Z,18Z,21Z)-3-Hydroxytetracosahexaenoyl-CoA + NAD+ <=> (6Z,9Z,12Z,15Z,18Z,21Z)-3-Oxotetracosahexaenoyl-CoA + NADH + H+ (R07936, EC 1.1.1.-). Catalysed by (3R)-3-hydroxyacyl-CoA dehydrogenase / 3a,7a,12a-trihydroxy-5b-cholest-24-enoyl-CoA hydratase / enoyl-CoA hydratase 2: Mfe2.
Step 4: (6Z,9Z,12Z,15Z,18Z,21Z)-3-Oxotetracosahexaenoyl-CoA => (4Z,7Z,10Z,13Z,16Z,19Z)-Docosahexaenoyl-CoA. (4Z,7Z,10Z,13Z,16Z,19Z)-Docosahexaenoyl-CoA + Acetyl-CoA <=> CoA + (6Z,9Z,12Z,15Z,18Z,21Z)-3-Oxotetracosahexaenoyl-CoA (R07937, EC 2.3.1.176). Catalysed by sterol carrier protein 2: ScpX (129246964).
Step 5: New starting compound: (6Z,9Z,12Z,15Z,18Z)-Tetracosapentaenoyl-CoA => (2E,6Z,9Z,12Z,15Z,18Z)-Tetracosahexaenoyl-CoA. (6Z,9Z,12Z,15Z,18Z)-Tetracosapentaenoyl-CoA + Oxygen <=> (2E,6Z,9Z,12Z,15Z,18Z)-Tetracosahexaenoyl-CoA + Hydrogen peroxide (R07950, EC 1.3.3.6). Catalysed by acyl-CoA oxidase: 129246472, 129249073.
Step 6: (2E,6Z,9Z,12Z,15Z,18Z)-Tetracosahexaenoyl-CoA => (3R,6Z,9Z,12Z,15Z,18Z)-3-Hydroxytetracosapentaenoyl-CoA. (3R,6Z,9Z,12Z,15Z,18Z)-3-Hydroxytetracosapentaenoyl-CoA <=> (2E,6Z,9Z,12Z,15Z,18Z)-Tetracosahexaenoyl-CoA + H2O (R07951, EC 4.2.1.119). Catalysed by (3R)-3-hydroxyacyl-CoA dehydrogenase / 3a,7a,12a-trihydroxy-5b-cholest-24-enoyl-CoA hydratase / enoyl-CoA hydratase 2: Mfe2.
Step 7: (3R,6Z,9Z,12Z,15Z,18Z)-3-Hydroxytetracosapentaenoyl-CoA => (6Z,9Z,12Z,15Z,18Z)-3-Oxotetracosapentaenoyl-CoA. (3R,6Z,9Z,12Z,15Z,18Z)-3-Hydroxytetracosapentaenoyl-CoA + NAD+ <=> (6Z,9Z,12Z,15Z,18Z)-3-Oxotetracosapentaenoyl-CoA + NADH + H+ (R07952, EC 1.1.1.-). Catalysed by (3R)-3-hydroxyacyl-CoA dehydrogenase / 3a,7a,12a-trihydroxy-5b-cholest-24-enoyl-CoA hydratase / enoyl-CoA hydratase 2: Mfe2.
Step 8: (6Z,9Z,12Z,15Z,18Z)-3-Oxotetracosapentaenoyl-CoA => (4Z,7Z,10Z,13Z,16Z)-Docosapentaenoyl-CoA. (4Z,7Z,10Z,13Z,16Z)-Docosapentaenoyl-CoA + Acetyl-CoA <=> CoA + (6Z,9Z,12Z,15Z,18Z)-3-Oxotetracosapentaenoyl-CoA (R07953, EC 2.3.1.176). Catalysed by sterol carrier protein 2: ScpX.

[Further reactions]
  Palmitoyl-CoA => 3-Oxostearoyl-CoA + CO2 + CoA. Malonyl-CoA + Palmitoyl-CoA <=> 3-Oxostearoyl-CoA + CoA + CO2 (R07758, EC 2.3.1.199). Catalysed by elongation of very long chain fatty acids protein 6: Baldspot (129240276).
  3-Oxostearoyl-CoA + NADPH + H+ => NADP+ + 3-Hydroxyoctadecanoyl-CoA. 3-Oxostearoyl-CoA + NADPH + H+ <=> 3-Hydroxyoctadecanoyl-CoA + NADP+ (R07759, EC 1.1.1.330). Catalysed by 17beta-estradiol 17-dehydrogenase / very-long-chain 3-oxoacyl-CoA reductase: spidey (129237762).
  NADPH + H+ + (2E)-Octadecenoyl-CoA => Stearoyl-CoA. (2E)-Octadecenoyl-CoA + NADPH + H+ <=> Stearoyl-CoA + NADP+ (R07761, EC 1.3.1.93). Catalysed by very-long-chain enoyl-CoA reductase: Sc2 (129240142).

[Other genes on the map]
  129241158: elongation of very long chain fatty acids protein F-like [K10249; EC 2.3.1.199]
  129242070: elongation of very long chain fatty acids protein 4-like [K10249; EC 2.3.1.199]
  129242388: elongation of very long chain fatty acids protein F-like [K10249; EC 2.3.1.199]
  129242601: elongation of very long chain fatty acids protein F-like [K10249; EC 2.3.1.199]
  129242709: elongation of very long chain fatty acids protein F-like [K10249; EC 2.3.1.199]
  129245430: elongation of very long chain fatty acids protein 7-like [K10249; EC 2.3.1.199]

Name of this pathway: Biosynthesis of unsaturated fatty acids - Anastrepha obliqua (West Indian fruit fly)
KEGG pathway aoq01040
Class: Metabolism > Lipid metabolism

[Modules complete in this genome]
  beta-Oxidation, peroxisome, VLCFA (M00861)
